Pathway: Biofilm formation - Pseudomonas aeruginosa - Pseudomonas tructae
KEGG pathway ptk02025
Organism: Pseudomonas tructae (Prokaryotes > Bacteria > other Gammaproteobacteria > Pseudomonas)
Genes are placed on KEGG's reference pathway by orthology. The organism may not use every step.
Class: Cellular Processes > Cellular community - prokaryotes

Interactions and regulation (reference wiring, genes placed by orthology):
  Key: -> activation, -| inhibition, => induced expression, =| repressed expression, --- binding, -+- dissociation, ..> indirect effect, -/- lost interaction, ... state change.
  the complex of EXN22_03545 [chpC] + EXN22_03530 [pilI] + EXN22_03535 [pilJ] + EXN22_03540 [chpA] -> EXN22_03525 [pilH]; EXN22_03520 [pilG] (phosphorylation)
  crp/EXN22_22240 [crp] =| EXN22_09190 [flrA]
  EXN22_19960 [sagS] -> EXN22_09245 [hptB] (phosphorylation)
  EXN22_09245 [hptB] -> EXN22_09240 [hsbR] (phosphorylation)
  EXN22_09240 [hsbR] -| EXN22_09235 [hsbA] (phosphorylation)
  EXN22_09235 [hsbA] -| flgM
  flgM -| EXN22_09310 [fliA]
  EXN22_10070 [two-component system, sensor histidine kinase] -> EXN22_09245 [hptB] (phosphorylation)
  EXN22_24150 [ladS] -> EXN22_20985 [barA]
  EXN22_20985 [barA] -> uvrY (phosphorylation)
  csrA =| tagF group (tagF, tssM, tssK, tagH, tssA, tssB, tssC, tssG, tssH, EXN22_25985 [ppkA], EXN22_25990 [stp1], EXN22_26040 [hcp]); EXN22_18975 [algA]/EXN22_23010 [algA]/EXN22_18980 [pslH]
  csrA -| EXN22_22360 [sadC] (indirect effect)
  the complex of EXN22_07170 [wspA] + EXN22_07175 [wspB]/EXN22_07185 [wspD] + EXN22_07190 [wspE] -> EXN22_07200 [wspR]; EXN22_07195 [wspF] (phosphorylation)
  EXN22_07195 [wspF] -| EXN22_07170 [wspA]
  EXN22_04435 [retS] -| EXN22_20985 [barA]
  3',5'-Cyclic diGMP -> EXN22_12370 [alg44]/EXN22_22965 [alg44]
  3',5'-Cyclic diGMP -| EXN22_09190 [flrA]
  EXN22_09190 [flrA] =| EXN22_18975 [algA]/EXN22_23010 [algA]/EXN22_18980 [pslH]

Genes:
  EXN22_03535: chemotaxis protein [K02660]
  EXN22_03530: chemotaxis protein CheW [K02659]
  EXN22_03540: hybrid sensor histidine kinase/response regulator [K06596]
  EXN22_03545: chemotaxis protein CheW [K06598]
  EXN22_03525: response regulator [K02658]
  EXN22_03520: response regulator [K02657]
  cpdA (EXN22_03880): 3',5'-cyclic-AMP phosphodiesterase [K03651; EC 3.1.4.53]
  crp (EXN22_25065): cAMP-activated global transcriptional regulator CRP [K10914]
  EXN22_22240: Crp/Fnr family transcriptional regulator [K10914]
  EXN22_09190: sigma-54-dependent Fis family transcriptional regulator [K10941]
  EXN22_16075: hypothetical protein [K20259]
  EXN22_25095: anthranilate synthase component I [K01657; EC 4.1.3.27]
  EXN22_25085: aminodeoxychorismate/anthranilate synthase component II [K01658; EC 4.1.3.27]
  EXN22_20985: response regulator [K07678; EC 2.7.13.3]
  EXN22_24150: hybrid sensor histidine kinase/response regulator [K20971]
  EXN22_04435: hybrid sensor histidine kinase/response regulator [K20972]
  uvrY (EXN22_12390): two-component system response regulator UvrY [K07689]
  csrA (EXN22_08935): carbon storage regulator [K03563]
  csrA (EXN22_15985): carbon storage regulator [K03563]
  csrA (EXN22_20550): carbon storage regulator [K03563]
  EXN22_19960: response regulator [K20973; EC 2.7.13.3]
  EXN22_10070: response regulator [K20974; EC 2.7.13.3]
  EXN22_09245: Hpt domain-containing protein [K20976]
  EXN22_09240: response regulator [K20977]
  EXN22_09235: anti-sigma factor antagonist [K20978]
  flgM (EXN22_09055): flagellar biosynthesis anti-sigma factor FlgM [K02398]
  EXN22_09310: RNA polymerase sigma factor FliA [K02405]
  EXN22_25985: serine/threonine protein kinase [K11912; EC 2.7.11.1]
  EXN22_25990: serine/threonine-protein phosphatase [K11915; EC 3.1.3.16]
  tagF (EXN22_25995): type VI secretion system-associated protein TagF [K11890]
  tssM (EXN22_26000): type VI secretion system membrane subunit TssM [K11891]
  tssK (EXN22_26010): type VI secretion system baseplate subunit TssK [K11893]
  tagH (EXN22_26020): type VI secretion system-associated FHA domain protein TagH [K11913]
  tssA (EXN22_26025): type VI secretion system protein TssA [K11902]
  tssB (EXN22_26030): type VI secretion system contractile sheath small subunit [K11901]
  tssC (EXN22_26035): type VI secretion system contractile sheath large subunit [K11900]
  EXN22_26040: type VI secretion system tube protein Hcp [K11903]
  tssG (EXN22_26055): type VI secretion system baseplate subunit TssG [K11895]
  tssH (EXN22_26060): type VI secretion system ATPase TssH [K11907]
  EXN22_07170: methyl-accepting chemotaxis protein [K13487]
  EXN22_07190: hybrid sensor histidine kinase/response regulator [K13490]
  EXN22_07175: purine-binding chemotaxis protein CheW [K13488]
  EXN22_07185: purine-binding chemotaxis protein CheW [K13489]
  EXN22_07195: chemotaxis response regulator protein-glutamate methylesterase [K13491; EC 3.1.1.61]
  EXN22_07200: PleD family two-component system response regulator [K11444; EC 2.7.7.65]
  EXN22_22360: GGDEF domain-containing protein [K21019; EC 2.7.7.65]
  EXN22_04815: diguanylate cyclase [K21021; EC 2.7.7.65]
  EXN22_15095: bifunctional diguanylate cyclase/phosphodiesterase [K21023; EC 2.7.7.65]
  EXN22_22455: GGDEF domain-containing protein [K21024; EC 3.1.4.52]
  EXN22_18975: mannose-1-phosphate guanylyltransferase/mannose-6-phosphate isomerase [K16011; EC 2.7.7.13, 5.3.1.8]
  EXN22_23010: mannose-1-phosphate guanylyltransferase/mannose-6-phosphate isomerase [K16011; EC 2.7.7.13, 5.3.1.8]
  EXN22_18980: glycosyltransferase [K21001]
  EXN22_12370: PilZ domain-containing protein [K19291; EC 2.4.1.33]
  EXN22_22965: alginate biosynthesis protein Alg44 [K19291; EC 2.4.1.33]
